Organism: Hordeum vulgare
Source: MapMan bin assignment (PLAZA 5.0)

Genes assigned to this bin (8):
Horvu_MOREX_7H01G313200, Horvu_MOREX_7H01G578300, Horvu_MOREX_5H01G433000, Horvu_MOREX_7H01G313300, Horvu_MOREX_7H01G312900, Horvu_MOREX_7H01G313000, Horvu_MOREX_7H01G313100, Horvu_MOREX_1H01G388500

MapMan bin: Chromatin organisation > DNA methylation > cytosine methylation reader activities > methylation reader (MBD1-4/12)
Identifier: 12.5.4.1
Parent bin: Chromatin organisation > DNA methylation > cytosine methylation reader activities
